Organism: Dyadobacter jejuensis. Proteins placed by automatic annotation (unreviewed entries).

Member: anhydro-N-acetylmuramic acid kinase (EC 2.7.1.170). Genes: anmK (CLV98_10980, A0A316AH59)
  1,6-anhydro-N-acetyl-beta-muramate + ATP + H2O = N-acetyl-D-muramate 6-phosphate + ADP + H(+) [RHEA:24952]

Pathway: peptidoglycan recycling (cell wall biogenesis) in Dyadobacter jejuensis.
